# Carbon fixation in photosynthetic organisms - Kutzneria buriramensis
KEGG pathway kbr00710
Organism: Kutzneria buriramensis (Prokaryotes > Bacteria > Actinomycetota > Kutzneria)
Genes are placed on KEGG's reference pathway by orthology. The organism may not use every step.
Only part of this genome's gene assignments is listed here.
Class: Metabolism > Energy metabolism

[Reactions]
* 3-Phospho-D-glyceroyl phosphate => D-Glyceraldehyde 3-phosphate. D-Glyceraldehyde 3-phosphate + Orthophosphate + NAD+ <=> 3-Phospho-D-glyceroyl phosphate + NADH + H+ (R01061, EC 1.2.1.12). Catalysed by glyceraldehyde 3-phosphate dehydrogenase (phosphorylating): gap (Q4V65_09430), gap (Q4V65_49975).
* D-Glyceraldehyde 3-phosphate <=> Glycerone phosphate (R01015, EC 5.3.1.1). Catalysed by triosephosphate isomerase (TIM): tpiA (Q4V65_09420).
* D-Fructose 1,6-bisphosphate => D-Fructose 6-phosphate. D-Fructose 1,6-bisphosphate + H2O <=> D-Fructose 6-phosphate + Orthophosphate (R00762, EC 3.1.3.11). Catalysed by fructose-1,6-bisphosphatase II: glpX (Q4V65_21590).
* D-Erythrose 4-phosphate + D-Fructose 6-phosphate => Sedoheptulose 7-phosphate + D-Glyceraldehyde 3-phosphate. Sedoheptulose 7-phosphate + D-Glyceraldehyde 3-phosphate <=> D-Erythrose 4-phosphate + D-Fructose 6-phosphate (R08575, EC 2.2.1.2). Catalysed by transaldolase: tal (Q4V65_09280).
* D-Xylulose 5-phosphate => D-Ribulose 5-phosphate. D-Ribulose 5-phosphate <=> D-Xylulose 5-phosphate (R01529, EC 5.1.3.1). Catalysed by ribulose-phosphate 3-epimerase: rpe (Q4V65_09510).
* Pyruvate => Phosphoenolpyruvate. ATP + Pyruvate + Orthophosphate <=> AMP + Phosphoenolpyruvate + Diphosphate (R00206, EC 2.7.9.1). Catalysed by pyruvate, orthophosphate dikinase: ppdK (Q4V65_06150).
